# Yinghuangia sp. ASG 101

Carbohydrate-active enzymes of this genome, by CAZy family (locus or protein name [GenBank protein]).
Taxonomy ID: 2896848
Lineage: cellular organisms; Bacteria; Bacillati; Actinomycetota; Actinomycetes; Kitasatosporales; Streptomycetaceae; Yinghuangia; unclassified Yinghuangia
Glycoside Hydrolases (GH) in 58 proteins; GlycosylTransferases (GT) in 56 proteins; Polysaccharide Lyases (PL) in 1 proteins; Carbohydrate Esterases (CE) in 7 proteins; Carbohydrate-Binding Modules (CBM) in 20 proteins

GH1
  LO772_00280 [UGQ12088.1]
  LO772_31425 (fragment) [UGQ11264.1]
  LO772_04045 [UGQ12802.1]
  LO772_09165 [UGQ15338.1]
GH2
  LO772_34100 [UGQ11745.1]
  LO772_30115 [UGQ11020.1]
  LO772_32000 [UGQ11367.1]
  LO772_29250 (UidA) [UGQ10861.1]
GH3
  LO772_02805 [UGQ12563.1]
  LO772_33255 [UGQ11588.1]
  LO772_10970 (fragment) [UGQ14072.1]
GH13
  LO772_22920 [UGQ09750.1]
  LO772_11830 [UGQ14213.1]
  LO772_11835 (TreS) [UGQ14214.1]
  LO772_09365 (TreY) [UGQ13777.1]
GH15
  LO772_28030 [UGQ10646.1]
  LO772_25750 [UGQ15584.1]
GH16
  LO772_26510 [UGQ10384.1]
GH20
  LO772_30125 [UGQ11022.1]
GH23
  LO772_32120 [UGQ11389.1]
  LO772_26360 [UGQ10359.1]
  LO772_01390 [UGQ12293.1]
  LO772_07825 [UGQ13504.1]
  LO772_22465 [UGQ09669.1]
  LO772_18830 [UGQ09026.1]
  LO772_16375 [UGQ15002.1]
GH25
  LO772_04355 [UGQ12858.1]
GH26
  LO772_21100 [UGQ09433.1]
GH43+CBM91
  LO772_34120 [UGQ11749.1]
  LO772_30120 [UGQ11021.1]
  LO772_10425 [UGQ13972.1]
GH65
  LO772_33825 [UGQ11694.1]
  LO772_15435 [UGQ14837.1]
GH77
  LO772_22945 (MalQ) [UGQ09753.1]
GH78
  LO772_01110 [UGQ12243.1]
  LO772_31805 [UGQ11332.1]
  LO772_26935 [UGQ10454.1]
GH79
  LO772_30900 [UGQ11165.1]
GH113
  LO772_21110 [UGQ09435.1]
GH114
  LO772_04680 [UGQ12919.1]
GH178
  LO772_10700 [UGQ15356.1]
GH184
  LO772_29725 [UGQ10947.1]
  LO772_21300 [UGQ09472.1]
GHnc
  LO772_04315 [UGQ12852.1]
  LO772_24980 [UGQ10115.1]
  LO772_20865 [UGQ09387.1]
  LO772_32235 [UGQ11410.1]
  LO772_27385 [UGQ10538.1]
  LO772_08365 [UGQ13601.1]
  LO772_07195 [UGQ13386.1]
GHnc+CBM50
  LO772_00895 [UGQ12201.1]
  LO772_18550 [UGQ08980.1]
GT1
  LO772_07300 [UGQ13406.1]
GT2
  LO772_27675 [UGQ10590.1]
  LO772_21105 [UGQ09434.1]
  LO772_18570 [UGQ08983.1]
  LO772_01150 [UGQ12251.1]
  LO772_03770 [UGQ12750.1]
  LO772_27605 [UGQ10577.1]
  LO772_03285 (fragment) [UGQ12655.1]
  LO772_09020 [UGQ13719.1]
  LO772_14400 [UGQ14665.1]
  LO772_17510 [UGQ15198.1]
  LO772_21555 [UGQ15522.1]
GT4
  LO772_27700 [UGQ10594.1]
  LO772_29775 [UGQ10956.1]
  LO772_27585 [UGQ10573.1]
  LO772_25745 [UGQ10251.1]
  LO772_27570 [UGQ10570.1]
  LO772_23110 [UGQ09781.1]
  LO772_27600 [UGQ10576.1]
  LO772_21570 [UGQ09520.1]
  LO772_27615 [UGQ10579.1]
  LO772_27580 [UGQ10572.1]
  LO772_24290 [UGQ09992.1]
  LO772_28055 [UGQ10650.1]
  LO772_21585 [UGQ15523.1]
  LO772_15745 (MshA) [UGQ15440.1]
  LO772_21600 (fragment) [UGQ15525.1]
  LO772_10710 [UGQ15357.1]
GT4+GTnc
  LO772_21575 [UGQ09521.1]
GT20
  LO772_15400 [UGQ14831.1]
  LO772_15305 [UGQ14812.1]
GT28
  LO772_17315 [UGQ15170.1]
  LO772_24665 (MurG) [UGQ15568.1]
GT35
  LO772_11825 (GlgP) [UGQ14212.1]
GT39
  LO772_20570 [UGQ15512.1]
GT51
  LO772_19140 [UGQ09081.1]
  LO772_18040 [UGQ08891.1]
  LO772_13910 [UGQ14579.1]
GT81
  LO772_15395 [UGQ14830.1]
GT87
  LO772_18540 (fragment) [UGQ08978.1]
  LO772_20840 [UGQ09382.1]
  LO772_28665 [UGQ10760.1]
  LO772_00745 [UGQ12172.1]
  LO772_28660 [UGQ10759.1]
  LO772_22590 (fragment) [UGQ09693.1]
GT87+GT87
  LO772_18535 [UGQ08977.1]
GT89
  LO772_28440 [UGQ10720.1]
  LO772_28435 [UGQ10719.1]
  LO772_17280 [UGQ15163.1]
GT119
  LO772_24660 (FtsW) [UGQ10061.1]
  LO772_23095 (RodA) [UGQ09778.1]
GTnc
  LO772_21580 [UGQ09522.1]
  LO772_21560 [UGQ09518.1]
  LO772_21690 [UGQ09538.1]
  LO772_21565 [UGQ09519.1]
PLnc
  LO772_30935 [UGQ11172.1]
CE4
  LO772_03780 [UGQ12752.1]
  LO772_28035 [UGQ10647.1]
  LO772_28770 [UGQ15632.1]
CE9
  LO772_02620 (NagA) [UGQ12528.1]
  LO772_30140 (NagA) [UGQ11025.1]
CE14
  LO772_21245 (MshB) [UGQ09462.1]
  LO772_20825 (McA) [UGQ09379.1]
CBM2+GH18
  LO772_21270 [UGQ09467.1]
CBM13
  LO772_22145 [UGQ09614.1]
  LO772_03860 [UGQ12768.1]
CBM35
  LO772_15450 [UGQ14840.1]
CBM48+GH13
  LO772_11845 (GlgB) [UGQ14216.1]
  LO772_11780 (GlgX) [UGQ14205.1]
  LO772_09360 (GlgX) [UGQ13776.1]
  LO772_09370 (TreZ) [UGQ13778.1]
CBM50
  LO772_27320 [UGQ10525.1]
  LO772_08300 [UGQ13592.1]
  LO772_04735 [UGQ12930.1]
  LO772_17425 [UGQ15463.1]
CBM67+GH78
  LO772_33055 [UGQ11553.1]
CBM108
  LO772_26630 [UGQ10399.1]
CBMnc
  LO772_05980 [UGQ13162.1]